Pathway: Pyrimidine metabolism - Weissella koreensis
KEGG pathway wko00240
Organism: Weissella koreensis (Prokaryotes > Bacteria > Bacilli > Weissella)
Genes are placed on KEGG's reference pathway by orthology. The organism may not use every step.
Class: Metabolism > Nucleotide metabolism

Pyrimidine deoxyribonucleotide biosynthesis, UDP => dTTP (module M00938, complete in this genome):
1) UDP => dUDP. dUDP + Thioredoxin disulfide + H2O <=> Thioredoxin + UDP (R02018, EC 1.17.4.1). Catalysed by ribonucleoside-diphosphate reductase alpha chain: WKK_01170; ribonucleoside-diphosphate reductase beta chain: nrdF (WKK_01165).
2) dUDP <=> dUTP. ATP + dUDP <=> ADP + dUTP (R02331, EC 2.7.4.6). Catalysed by nucleoside-diphosphate kinase: WKK_00345.
3) dUTP => dUMP. dUTP + H2O <=> dUMP + Diphosphate (R02100, EC 3.6.1.23). Catalysed by dUTP diphosphatase: WKK_04625.
4) dUMP => dTMP. dUMP + 5,10-Methylenetetrahydrofolate <=> Dihydrofolate + dTMP (R02101, EC 2.1.1.45). Catalysed by thymidylate synthase: thyA (WKK_03940).
5) dTMP => dTDP. ATP + dTMP <=> ADP + dTDP (R02094, EC 2.7.4.9). Catalysed by dTMP kinase: tmk (WKK_04330).
6) dTDP <=> dTTP. ATP + dTDP <=> ADP + dTTP (R02093, EC 2.7.4.6). Catalysed by nucleoside-diphosphate kinase: WKK_00345.

Pyrimidine ribonucleotide biosynthesis, UMP => UDP/UTP,CDP/CTP (module M00052, complete in this genome):
1) UMP <=> UDP. ATP + UMP <=> ADP + UDP (R00158, EC 2.7.4.22). Catalysed by uridylate kinase: WKK_05935.
2) UDP <=> UTP. ATP + UDP <=> ADP + UTP (R00156, EC 2.7.4.6). Catalysed by nucleoside-diphosphate kinase: WKK_00345.
3) UTP => CTP. ATP + UTP + Ammonia <=> ADP + Orthophosphate + CTP (R00571, EC 6.3.4.2). Catalysed by CTP synthase: pyrG (WKK_02400). Alternatively: ATP + UTP + L-Glutamine + H2O <=> ADP + Orthophosphate + CTP + L-Glutamate (R00573, EC 6.3.4.2). Catalysed by CTP synthase: pyrG.
4) CTP <=> CDP. ATP + CDP <=> ADP + CTP (R00570, EC 2.7.4.6). Catalysed by nucleoside-diphosphate kinase: WKK_00345.

Deoxyribonucleotide biosynthesis, ADP/GDP/CDP/UDP => dATP/dGTP/dCTP/dUTP (module M00053, complete in this genome):
1) ADP => dADP. dADP + Thioredoxin disulfide + H2O <=> Thioredoxin + ADP (R02017, EC 1.17.4.1). Catalysed by ribonucleoside-diphosphate reductase alpha chain: WKK_01170; ribonucleoside-diphosphate reductase beta chain: nrdF.
2) dADP => dATP. ATP + dADP <=> ADP + dATP (R01137, EC 2.7.4.6). Catalysed by nucleoside-diphosphate kinase: WKK_00345.
3) New starting compound: GDP => dGDP. dGDP + Thioredoxin disulfide + H2O <=> GDP + Thioredoxin (R02019, EC 1.17.4.1). Catalysed by ribonucleoside-diphosphate reductase alpha chain: WKK_01170; ribonucleoside-diphosphate reductase beta chain: nrdF.
4) dGDP => dGTP. ATP + dGDP <=> ADP + dGTP (R01857, EC 2.7.4.6). Catalysed by nucleoside-diphosphate kinase: WKK_00345.
5) New starting compound: CDP => dCDP. dCDP + Thioredoxin disulfide + H2O <=> Thioredoxin + CDP (R02024, EC 1.17.4.1). Catalysed by ribonucleoside-diphosphate reductase alpha chain: WKK_01170; ribonucleoside-diphosphate reductase beta chain: nrdF.
6) dCDP <=> dCTP. ATP + dCDP <=> ADP + dCTP (R02326, EC 2.7.4.6). Catalysed by nucleoside-diphosphate kinase: WKK_00345.
7) New starting compound: UDP => dUDP. Reaction R02018 (WKK_01170, nrdF), as in step 1 of module M00938.
8) dUDP <=> dUTP. Reaction R02331 (WKK_00345), as in step 2 of module M00938.

Further reactions:
  L-Glutamine => Carbamoyl phosphate. 2 ATP + L-Glutamine + HCO3- + H2O <=> 2 ADP + Orthophosphate + L-Glutamate + Carbamoyl phosphate (R00575, EC 6.3.5.5). Catalysed by carbamoyl-phosphate synthase large subunit: WKK_06175; carbamoyl-phosphate synthase small subunit: WKK_06170.
  Uracil => UMP. UMP + Diphosphate <=> Uracil + 5-Phospho-alpha-D-ribose 1-diphosphate (R00966, EC 2.4.2.9). Catalysed by uracil phosphoribosyltransferase: upp (WKK_02905); pyrimidine operon attenuation protein / uracil phosphoribosyltransferase: WKK_06165.
  Uridine => UMP. ATP + Uridine <=> ADP + UMP (R00964, EC 2.7.1.48). Catalysed by uridine kinase: WKK_06480.
  Uridine => UMP. UTP + Uridine <=> UDP + UMP (R00967). Catalysed by uridine kinase: WKK_06480.
  Uridine => UMP. GTP + Uridine <=> GDP + UMP (R00968, EC 2.7.1.48). Catalysed by uridine kinase: WKK_06480.
  Uridine => UMP. ITP + Uridine <=> IDP + UMP (R00970). Catalysed by uridine kinase: WKK_06480.
  Uridine <=> Uracil. Uridine + Orthophosphate <=> Uracil + alpha-D-Ribose 1-phosphate (R01876, EC 2.4.2.2). Catalysed by pyrimidine-nucleoside phosphorylase: WKK_04245.
  Uridine => UMP. dGTP + Uridine <=> dGDP + UMP (R01880). Catalysed by uridine kinase: WKK_06480.
  Uridine => UMP. dTTP + Uridine <=> dTDP + UMP (R02097). Catalysed by uridine kinase: WKK_06480.
  Uridine => UMP. dCTP + Uridine <=> dCDP + UMP (R02327). Catalysed by uridine kinase: WKK_06480.
  Uridine => UMP. dUTP + Uridine <=> dUDP + UMP (R02332). Catalysed by uridine kinase: WKK_06480.
  dUMP => dUDP. ATP + dUMP <=> ADP + dUDP (R02098, EC 2.7.4.9). Catalysed by dTMP kinase: tmk.
  Deoxyuridine => dUMP. ATP + Deoxyuridine <=> ADP + dUMP (R02099, EC 2.7.1.21). Catalysed by thymidine kinase: WKK_02930.
  Deoxyuridine <=> Uracil. Deoxyuridine + Orthophosphate <=> Uracil + 2-Deoxy-D-ribose 1-phosphate (R02484, EC 2.4.2.2). Catalysed by pyrimidine-nucleoside phosphorylase: WKK_04245.
  Thymidine => dTMP. ATP + Thymidine <=> ADP + dTMP (R01567, EC 2.7.1.21). Catalysed by thymidine kinase: WKK_02930.
  Thymidine <=> Thymine + 2-Deoxy-D-ribose 1-phosphate. Thymidine + Orthophosphate <=> Thymine + 2-Deoxy-D-ribose 1-phosphate (R01570, EC 2.4.2.2). Catalysed by pyrimidine-nucleoside phosphorylase: WKK_04245.
  Cytosine => Uracil. Cytosine + H2O <=> Uracil + Ammonia (R00974, EC 3.5.4.1). Catalysed by cytosine/creatinine deaminase: WKK_05060.
  Cytosine <=> Cytidine. Cytidine + Orthophosphate <=> Cytosine + alpha-D-Ribose 1-phosphate (R02296, EC 2.4.2.2). Catalysed by pyrimidine-nucleoside phosphorylase: WKK_04245.
  Cytidine => CMP. ATP + Cytidine <=> ADP + CMP (R00513, EC 2.7.1.48). Catalysed by uridine kinase: WKK_06480.
  Cytidine => CMP. UTP + Cytidine <=> UDP + CMP (R00516). Catalysed by uridine kinase: WKK_06480.
  CMP <=> CDP. ATP + CMP <=> ADP + CDP (R00512, EC 2.7.4.25). Catalysed by CMP/dCMP kinase: WKK_06300.
  dCMP => dUMP. dCMP + H2O <=> dUMP + Ammonia (R01663, EC 3.5.4.12). Catalysed by dCMP deaminase: WKK_03935.
  dCMP <=> dCDP. ATP + dCMP <=> ADP + dCDP (R01665, EC 2.7.4.25). Catalysed by CMP/dCMP kinase: WKK_06300.
  2'-Deoxy-5-hydroxymethylcytidine-5'-diphosphate => 2'-Deoxy-5-hydroxymethylcytidine-5'-triphosphate. 2'-Deoxy-5-hydroxymethylcytidine-5'-diphosphate + ATP <=> 2'-Deoxy-5-hydroxymethylcytidine-5'-triphosphate + ADP (R00139, EC 2.7.4.6). Catalysed by nucleoside-diphosphate kinase: WKK_00345.
  Cytidine => CMP. GTP + Cytidine <=> GDP + CMP (R00517, EC 2.7.1.48). Catalysed by uridine kinase: WKK_06480.
  Cytidine => CMP. dATP + Cytidine <=> dADP + CMP (R01548). Catalysed by uridine kinase: WKK_06480.
  Cytidine => CMP. dGTP + Cytidine <=> dGDP + CMP (R02091). Catalysed by uridine kinase: WKK_06480.
  Cytidine => CMP. dCTP + Cytidine <=> dCDP + CMP (R02371). Catalysed by uridine kinase: WKK_06480.
  Cytidine => CMP. dUTP + Cytidine <=> dUDP + CMP (R02372). Catalysed by uridine kinase: WKK_06480.
  5-Methylcytosine => Thymine. 5-Methylcytosine + H2O <=> Thymine + Ammonia (R01411, EC 3.5.4.1). Catalysed by cytosine/creatinine deaminase: WKK_05060.
  2',3'-Cyclic UMP => 3'-UMP. 2',3'-Cyclic UMP + H2O <=> 3'-UMP (R03538, EC 3.1.4.16). Catalysed by 2',3'-cyclic-nucleotide 2'-phosphodiesterase / 3'-nucleotidase: WKK_02265.
  3'-UMP => Uridine. 3'-UMP + H2O <=> Uridine + Orthophosphate (R01877, EC 3.1.3.6). Catalysed by 2',3'-cyclic-nucleotide 2'-phosphodiesterase / 3'-nucleotidase: WKK_02265.
  2',3'-Cyclic CMP => 3'-CMP. 2',3'-Cyclic CMP + H2O <=> 3'-CMP (R03929, EC 3.1.4.16). Catalysed by 2',3'-cyclic-nucleotide 2'-phosphodiesterase / 3'-nucleotidase: WKK_02265.
  3'-CMP => Cytidine. 3'-CMP + H2O <=> Cytidine + Orthophosphate (R02370, EC 3.1.3.6). Catalysed by 2',3'-cyclic-nucleotide 2'-phosphodiesterase / 3'-nucleotidase: WKK_02265.

Modules complete in this genome:
  Pyrimidine ribonucleotide biosynthesis, UMP => UDP/UTP,CDP/CTP (M00052)
  Deoxyribonucleotide biosynthesis, ADP/GDP/CDP/UDP => dATP/dGTP/dCTP/dUTP (M00053)
  Pyrimidine deoxyribonucleotide biosynthesis, UDP => dTTP (M00938)
